RNA processing > pre-mRNA splicing > spliceosome-associated non-snRNP MOS4-associated complex (MAC) > associated components > component Bud31
Oryza brachyantha, MapMan bin assignment (PLAZA 5.0)

Identifier: 16.2.5.2.9
Parent bin: RNA processing > pre-mRNA splicing > spliceosome-associated non-snRNP MOS4-associated complex (MAC) > associated components

Genes assigned to this bin (3):
- LOC102720753 (protein BUD31 homolog 1)
- LOC102704613 (protein BUD31 homolog 2)
- OB12G12990
